Organism: Zea mays
Source: MapMan bin assignment (MapMan store resource 537)

Genes assigned to this bin (2):
- LOC101027121 (40S ribosomal protein S4)
- LOC103644306 (40S ribosomal protein S4-like)

MapMan bin: Protein biosynthesis > ribosome biogenesis > small ribosomal subunit (SSU) > SSU proteome > component eS4
Identifier: 17.1.3.1.4
Parent bin: Protein biosynthesis > ribosome biogenesis > small ribosomal subunit (SSU) > SSU proteome
